Pathway: Fatty acid biosynthesis - Monomorium pharaonis (pharaoh ant)
KEGG pathway mpha00061
Organism: Monomorium pharaonis (pharaoh ant) (Eukaryotes > Animals > Insects > Hymenoptera)
Projected from a reference pathway through KEGG orthologs, so not all of it need apply to this organism.
Class: Metabolism > Lipid metabolism

## Fatty acid biosynthesis, elongation (module M00083, complete in this genome)
1. Acetyl-[acyl-carrier protein] + Malonyl-[acyl-carrier protein] => Acetoacetyl-[acp]. Acetyl-[acyl-carrier protein] + Malonyl-[acyl-carrier protein] <=> Acetoacetyl-[acp] + CO2 + Acyl-carrier protein (R04355, EC 2.3.1.179, 2.3.1.85). Catalysed by fatty acid synthase, animal type: 105828806, 105829623, 105830655, FASN1 (105831114), 105831721, 105833282, 105833370, 105833664, 105834141, 105834582, 105836966, 105839211, 105839757, 105840192, 105840645, 105840656, 114254177, 118644134, 118644460, 118645536, 118645544, 118645574, 118645623, 118645638; 3-oxoacyl-[acyl-carrier-protein] synthase II: 105832544, 118644105.
2. Acetoacetyl-[acp] <=> (3R)-3-Hydroxybutanoyl-[acyl-carrier protein]. (3R)-3-Hydroxybutanoyl-[acyl-carrier protein] + NADP+ <=> Acetoacetyl-[acp] + NADPH + H+ (R04533, EC 2.3.1.85). Catalysed by fatty acid synthase, animal type: 105828806, 105829623, 105830655, FASN1, 105831721, 105833282, 105833370, 105833664, 105834141, 105834582, 105836966, 105839211, 105839757, 105840192, 105840645, 105840656, 114254177, 118644134, 118644460, 118645536, 118645544, 118645574, 118645623, 118645638.
3. (3R)-3-Hydroxybutanoyl-[acyl-carrier protein] <=> But-2-enoyl-[acyl-carrier protein]. (3R)-3-Hydroxybutanoyl-[acyl-carrier protein] <=> But-2-enoyl-[acyl-carrier protein] + H2O (R04428, EC 2.3.1.85). Catalysed by fatty acid synthase, animal type: 105828806, 105829623, 105830655, FASN1, 105831721, 105833282, 105833370, 105833664, 105834141, 105834582, 105836966, 105839211, 105839757, 105840192, 105840645, 105840656, 114254177, 118644134, 118644460, 118645536, 118645544, 118645574, 118645623, 118645638.
4. But-2-enoyl-[acyl-carrier protein] <=> Butyryl-[acp]. Butyryl-[acp] + NADP+ <=> But-2-enoyl-[acyl-carrier protein] + NADPH + H+ (R04430, EC 2.3.1.85, 1.3.1.-). Catalysed by fatty acid synthase, animal type: 105828806, 105829623, 105830655, FASN1, 105831721, 105833282, 105833370, 105833664, 105834141, 105834582, 105836966, 105839211, 105839757, 105840192, 105840645, 105840656, 114254177, 118644134, 118644460, 118645536, 118645544, 118645574, 118645623, 118645638; mitochondrial enoyl-[acyl-carrier protein] reductase / trans-2-enoyl-CoA reductase: 105838008.
5. Butyryl-[acp] + Malonyl-[acyl-carrier protein] => 3-Oxohexanoyl-[acp]. Butyryl-[acp] + Malonyl-[acyl-carrier protein] <=> 3-Oxohexanoyl-[acp] + CO2 + Acyl-carrier protein (R04952, EC 2.3.1.179, 2.3.1.85). Catalysed by fatty acid synthase, animal type: 105828806, 105829623, 105830655, FASN1, 105831721, 105833282, 105833370, 105833664, 105834141, 105834582, 105836966, 105839211, 105839757, 105840192, 105840645, 105840656, 114254177, 118644134, 118644460, 118645536, 118645544, 118645574, 118645623, 118645638; 3-oxoacyl-[acyl-carrier-protein] synthase II: 105832544, 118644105.
6. 3-Oxohexanoyl-[acp] <=> (3R)-3-Hydroxyhexanoyl-[acyl-carrier protein]. (3R)-3-Hydroxyhexanoyl-[acyl-carrier protein] + NADP+ <=> 3-Oxohexanoyl-[acp] + NADPH + H+ (R04953, EC 2.3.1.85). Catalysed by fatty acid synthase, animal type: 105828806, 105829623, 105830655, FASN1, 105831721, 105833282, 105833370, 105833664, 105834141, 105834582, 105836966, 105839211, 105839757, 105840192, 105840645, 105840656, 114254177, 118644134, 118644460, 118645536, 118645544, 118645574, 118645623, 118645638.
7. (3R)-3-Hydroxyhexanoyl-[acyl-carrier protein] <=> trans-Hex-2-enoyl-[acp]. (3R)-3-Hydroxyhexanoyl-[acyl-carrier protein] <=> trans-Hex-2-enoyl-[acp] + H2O (R04954, EC 2.3.1.85). Catalysed by fatty acid synthase, animal type: 105828806, 105829623, 105830655, FASN1, 105831721, 105833282, 105833370, 105833664, 105834141, 105834582, 105836966, 105839211, 105839757, 105840192, 105840645, 105840656, 114254177, 118644134, 118644460, 118645536, 118645544, 118645574, 118645623, 118645638.
8. trans-Hex-2-enoyl-[acp] <=> Hexanoyl-[acp]. Hexanoyl-[acp] + NADP+ <=> trans-Hex-2-enoyl-[acp] + NADPH + H+ (R04956, EC 2.3.1.85, 1.3.1.-). Catalysed by fatty acid synthase, animal type: 105828806, 105829623, 105830655, FASN1, 105831721, 105833282, 105833370, 105833664, 105834141, 105834582, 105836966, 105839211, 105839757, 105840192, 105840645, 105840656, 114254177, 118644134, 118644460, 118645536, 118645544, 118645574, 118645623, 118645638; mitochondrial enoyl-[acyl-carrier protein] reductase / trans-2-enoyl-CoA reductase: 105838008.
9. Hexanoyl-[acp] + Malonyl-[acyl-carrier protein] => 3-Oxooctanoyl-[acp]. Hexanoyl-[acp] + Malonyl-[acyl-carrier protein] <=> 3-Oxooctanoyl-[acp] + CO2 + Acyl-carrier protein (R04957, EC 2.3.1.179, 2.3.1.85). Catalysed by fatty acid synthase, animal type: 105828806, 105829623, 105830655, FASN1, 105831721, 105833282, 105833370, 105833664, 105834141, 105834582, 105836966, 105839211, 105839757, 105840192, 105840645, 105840656, 114254177, 118644134, 118644460, 118645536, 118645544, 118645574, 118645623, 118645638; 3-oxoacyl-[acyl-carrier-protein] synthase II: 105832544, 118644105.
10. 3-Oxooctanoyl-[acp] <=> (3R)-3-Hydroxyoctanoyl-[acyl-carrier protein]. (3R)-3-Hydroxyoctanoyl-[acyl-carrier protein] + NADP+ <=> 3-Oxooctanoyl-[acp] + NADPH + H+ (R04536, EC 2.3.1.85). Catalysed by fatty acid synthase, animal type: 105828806, 105829623, 105830655, FASN1, 105831721, 105833282, 105833370, 105833664, 105834141, 105834582, 105836966, 105839211, 105839757, 105840192, 105840645, 105840656, 114254177, 118644134, 118644460, 118645536, 118645544, 118645574, 118645623, 118645638.
11. (3R)-3-Hydroxyoctanoyl-[acyl-carrier protein] <=> trans-Oct-2-enoyl-[acp]. (3R)-3-Hydroxyoctanoyl-[acyl-carrier protein] <=> trans-Oct-2-enoyl-[acp] + H2O (R04537, EC 2.3.1.85). Catalysed by fatty acid synthase, animal type: 105828806, 105829623, 105830655, FASN1, 105831721, 105833282, 105833370, 105833664, 105834141, 105834582, 105836966, 105839211, 105839757, 105840192, 105840645, 105840656, 114254177, 118644134, 118644460, 118645536, 118645544, 118645574, 118645623, 118645638.
12. trans-Oct-2-enoyl-[acp] <=> Octanoyl-[acp]. Octanoyl-[acp] + NADP+ <=> trans-Oct-2-enoyl-[acp] + NADPH + H+ (R04959, EC 2.3.1.85, 1.3.1.-). Catalysed by fatty acid synthase, animal type: 105828806, 105829623, 105830655, FASN1, 105831721, 105833282, 105833370, 105833664, 105834141, 105834582, 105836966, 105839211, 105839757, 105840192, 105840645, 105840656, 114254177, 118644134, 118644460, 118645536, 118645544, 118645574, 118645623, 118645638; mitochondrial enoyl-[acyl-carrier protein] reductase / trans-2-enoyl-CoA reductase: 105838008.
13. Octanoyl-[acp] + Malonyl-[acyl-carrier protein] => 3-Oxodecanoyl-[acp]. Octanoyl-[acp] + Malonyl-[acyl-carrier protein] <=> 3-Oxodecanoyl-[acp] + CO2 + Acyl-carrier protein (R04960, EC 2.3.1.179, 2.3.1.85). Catalysed by fatty acid synthase, animal type: 105828806, 105829623, 105830655, FASN1, 105831721, 105833282, 105833370, 105833664, 105834141, 105834582, 105836966, 105839211, 105839757, 105840192, 105840645, 105840656, 114254177, 118644134, 118644460, 118645536, 118645544, 118645574, 118645623, 118645638; 3-oxoacyl-[acyl-carrier-protein] synthase II: 105832544, 118644105.
14. 3-Oxodecanoyl-[acp] <=> (3R)-3-Hydroxydecanoyl-[acyl-carrier protein]. (3R)-3-Hydroxydecanoyl-[acyl-carrier protein] + NADP+ <=> 3-Oxodecanoyl-[acp] + NADPH (R04534, EC 2.3.1.85). Catalysed by fatty acid synthase, animal type: 105828806, 105829623, 105830655, FASN1, 105831721, 105833282, 105833370, 105833664, 105834141, 105834582, 105836966, 105839211, 105839757, 105840192, 105840645, 105840656, 114254177, 118644134, 118644460, 118645536, 118645544, 118645574, 118645623, 118645638.
15. (3R)-3-Hydroxydecanoyl-[acyl-carrier protein] <=> trans-Dec-2-enoyl-[acp]. (3R)-3-Hydroxydecanoyl-[acyl-carrier protein] <=> trans-Dec-2-enoyl-[acp] + H2O (R04535, EC 2.3.1.85). Catalysed by fatty acid synthase, animal type: 105828806, 105829623, 105830655, FASN1, 105831721, 105833282, 105833370, 105833664, 105834141, 105834582, 105836966, 105839211, 105839757, 105840192, 105840645, 105840656, 114254177, 118644134, 118644460, 118645536, 118645544, 118645574, 118645623, 118645638.
16. trans-Dec-2-enoyl-[acp] <=> Decanoyl-[acp]. Decanoyl-[acp] + NADP+ <=> trans-Dec-2-enoyl-[acp] + NADPH + H+ (R04962, EC 2.3.1.85, 1.3.1.-). Catalysed by fatty acid synthase, animal type: 105828806, 105829623, 105830655, FASN1, 105831721, 105833282, 105833370, 105833664, 105834141, 105834582, 105836966, 105839211, 105839757, 105840192, 105840645, 105840656, 114254177, 118644134, 118644460, 118645536, 118645544, 118645574, 118645623, 118645638; mitochondrial enoyl-[acyl-carrier protein] reductase / trans-2-enoyl-CoA reductase: 105838008.
17. Decanoyl-[acp] + Malonyl-[acyl-carrier protein] => 3-Oxododecanoyl-[acp]. Decanoyl-[acp] + Malonyl-[acyl-carrier protein] <=> 3-Oxododecanoyl-[acp] + CO2 + Acyl-carrier protein (R04963, EC 2.3.1.179, 2.3.1.85). Catalysed by fatty acid synthase, animal type: 105828806, 105829623, 105830655, FASN1, 105831721, 105833282, 105833370, 105833664, 105834141, 105834582, 105836966, 105839211, 105839757, 105840192, 105840645, 105840656, 114254177, 118644134, 118644460, 118645536, 118645544, 118645574, 118645623, 118645638; 3-oxoacyl-[acyl-carrier-protein] synthase II: 105832544, 118644105.
18. 3-Oxododecanoyl-[acp] <=> (3R)-3-Hydroxydodecanoyl-[acyl-carrier protein]. (3R)-3-Hydroxydodecanoyl-[acyl-carrier protein] + NADP+ <=> 3-Oxododecanoyl-[acp] + NADPH + H+ (R04964, EC 2.3.1.85). Catalysed by fatty acid synthase, animal type: 105828806, 105829623, 105830655, FASN1, 105831721, 105833282, 105833370, 105833664, 105834141, 105834582, 105836966, 105839211, 105839757, 105840192, 105840645, 105840656, 114254177, 118644134, 118644460, 118645536, 118645544, 118645574, 118645623, 118645638.
19. (3R)-3-Hydroxydodecanoyl-[acyl-carrier protein] <=> trans-Dodec-2-enoyl-[acp]. (3R)-3-Hydroxydodecanoyl-[acyl-carrier protein] <=> trans-Dodec-2-enoyl-[acp] + H2O (R04965, EC 2.3.1.85). Catalysed by fatty acid synthase, animal type: 105828806, 105829623, 105830655, FASN1, 105831721, 105833282, 105833370, 105833664, 105834141, 105834582, 105836966, 105839211, 105839757, 105840192, 105840645, 105840656, 114254177, 118644134, 118644460, 118645536, 118645544, 118645574, 118645623, 118645638.
20. trans-Dodec-2-enoyl-[acp] <=> Dodecanoyl-[acyl-carrier protein]. Dodecanoyl-[acyl-carrier protein] + NADP+ <=> trans-Dodec-2-enoyl-[acp] + NADPH + H+ (R04725, EC 2.3.1.85, 1.3.1.-). Catalysed by fatty acid synthase, animal type: 105828806, 105829623, 105830655, FASN1, 105831721, 105833282, 105833370, 105833664, 105834141, 105834582, 105836966, 105839211, 105839757, 105840192, 105840645, 105840656, 114254177, 118644134, 118644460, 118645536, 118645544, 118645574, 118645623, 118645638; mitochondrial enoyl-[acyl-carrier protein] reductase / trans-2-enoyl-CoA reductase: 105838008.
21. Dodecanoyl-[acyl-carrier protein] + Malonyl-[acyl-carrier protein] => 3-Oxotetradecanoyl-[acp]. Dodecanoyl-[acyl-carrier protein] + Malonyl-[acyl-carrier protein] <=> 3-Oxotetradecanoyl-[acp] + CO2 + Acyl-carrier protein (R04726, EC 2.3.1.179, 2.3.1.85). Catalysed by fatty acid synthase, animal type: 105828806, 105829623, 105830655, FASN1, 105831721, 105833282, 105833370, 105833664, 105834141, 105834582, 105836966, 105839211, 105839757, 105840192, 105840645, 105840656, 114254177, 118644134, 118644460, 118645536, 118645544, 118645574, 118645623, 118645638; 3-oxoacyl-[acyl-carrier-protein] synthase II: 105832544, 118644105.
22. 3-Oxotetradecanoyl-[acp] <=> (3R)-3-Hydroxytetradecanoyl-[acyl-carrier protein]. (3R)-3-Hydroxytetradecanoyl-[acyl-carrier protein] + NADP+ <=> 3-Oxotetradecanoyl-[acp] + NADPH + H+ (R04566, EC 2.3.1.85). Catalysed by fatty acid synthase, animal type: 105828806, 105829623, 105830655, FASN1, 105831721, 105833282, 105833370, 105833664, 105834141, 105834582, 105836966, 105839211, 105839757, 105840192, 105840645, 105840656, 114254177, 118644134, 118644460, 118645536, 118645544, 118645574, 118645623, 118645638.
23. (3R)-3-Hydroxytetradecanoyl-[acyl-carrier protein] <=> trans-Tetradec-2-enoyl-[acp]. (3R)-3-Hydroxytetradecanoyl-[acyl-carrier protein] <=> trans-Tetradec-2-enoyl-[acp] + H2O (R04568, EC 2.3.1.85). Catalysed by fatty acid synthase, animal type: 105828806, 105829623, 105830655, FASN1, 105831721, 105833282, 105833370, 105833664, 105834141, 105834582, 105836966, 105839211, 105839757, 105840192, 105840645, 105840656, 114254177, 118644134, 118644460, 118645536, 118645544, 118645574, 118645623, 118645638.
24. trans-Tetradec-2-enoyl-[acp] <=> Tetradecanoyl-[acp]. Tetradecanoyl-[acp] + NADP+ <=> trans-Tetradec-2-enoyl-[acp] + NADPH + H+ (R04967, EC 2.3.1.85, 1.3.1.-). Catalysed by fatty acid synthase, animal type: 105828806, 105829623, 105830655, FASN1, 105831721, 105833282, 105833370, 105833664, 105834141, 105834582, 105836966, 105839211, 105839757, 105840192, 105840645, 105840656, 114254177, 118644134, 118644460, 118645536, 118645544, 118645574, 118645623, 118645638; mitochondrial enoyl-[acyl-carrier protein] reductase / trans-2-enoyl-CoA reductase: 105838008.
25. Tetradecanoyl-[acp] + Malonyl-[acyl-carrier protein] => 3-Oxohexadecanoyl-[acp]. Tetradecanoyl-[acp] + Malonyl-[acyl-carrier protein] <=> 3-Oxohexadecanoyl-[acp] + CO2 + Acyl-carrier protein (R04968, EC 2.3.1.179, 2.3.1.85). Catalysed by fatty acid synthase, animal type: 105828806, 105829623, 105830655, FASN1, 105831721, 105833282, 105833370, 105833664, 105834141, 105834582, 105836966, 105839211, 105839757, 105840192, 105840645, 105840656, 114254177, 118644134, 118644460, 118645536, 118645544, 118645574, 118645623, 118645638; 3-oxoacyl-[acyl-carrier-protein] synthase II: 105832544, 118644105.
26. 3-Oxohexadecanoyl-[acp] <=> (3R)-3-Hydroxypalmitoyl-[acyl-carrier protein]. (3R)-3-Hydroxypalmitoyl-[acyl-carrier protein] + NADP+ <=> 3-Oxohexadecanoyl-[acp] + NADPH + H+ (R04543, EC 2.3.1.85). Catalysed by fatty acid synthase, animal type: 105828806, 105829623, 105830655, FASN1, 105831721, 105833282, 105833370, 105833664, 105834141, 105834582, 105836966, 105839211, 105839757, 105840192, 105840645, 105840656, 114254177, 118644134, 118644460, 118645536, 118645544, 118645574, 118645623, 118645638.
27. (3R)-3-Hydroxypalmitoyl-[acyl-carrier protein] <=> trans-Hexadec-2-enoyl-[acp]. (3R)-3-Hydroxypalmitoyl-[acyl-carrier protein] <=> trans-Hexadec-2-enoyl-[acp] + H2O (R04544, EC 2.3.1.85). Catalysed by fatty acid synthase, animal type: 105828806, 105829623, 105830655, FASN1, 105831721, 105833282, 105833370, 105833664, 105834141, 105834582, 105836966, 105839211, 105839757, 105840192, 105840645, 105840656, 114254177, 118644134, 118644460, 118645536, 118645544, 118645574, 118645623, 118645638.
28. trans-Hexadec-2-enoyl-[acp] <=> Hexadecanoyl-[acp]. Hexadecanoyl-[acp] + NADP+ <=> trans-Hexadec-2-enoyl-[acp] + NADPH + H+ (R04970, EC 2.3.1.85, 1.3.1.-). Catalysed by fatty acid synthase, animal type: 105828806, 105829623, 105830655, FASN1, 105831721, 105833282, 105833370, 105833664, 105834141, 105834582, 105836966, 105839211, 105839757, 105840192, 105840645, 105840656, 114254177, 118644134, 118644460, 118645536, 118645544, 118645574, 118645623, 118645638; mitochondrial enoyl-[acyl-carrier protein] reductase / trans-2-enoyl-CoA reductase: 105838008.

## Fatty acid biosynthesis, initiation (module M00082, complete in this genome)
1. Acetyl-CoA <=> Malonyl-CoA. ATP + Acetyl-CoA + HCO3- <=> ADP + Orthophosphate + Malonyl-CoA (R00742, EC 6.4.1.2). Catalysed by acetyl-CoA carboxylase / biotin carboxylase 1: ACC (105832247).
2. Malonyl-CoA => Malonyl-[acyl-carrier protein]. Malonyl-CoA + Acyl-carrier protein <=> CoA + Malonyl-[acyl-carrier protein] (R01626, EC 2.3.1.39, 2.3.1.85). Catalysed by [acyl-carrier-protein] S-malonyltransferase: beg (105834852); fatty acid synthase, animal type: 105828806, 105829623, 105830655, FASN1, 105831721, 105833282, 105833370, 105833664, 105834141, 105834582, 105836966, 105839211, 105839757, 105840192, 105840645, 105840656, 114254177, 118644134, 118644460, 118645536, 118645544, 118645574, 118645623, 118645638.
3. From the substrate of step 1: Acetyl-CoA => Acetyl-[acyl-carrier protein]. Acetyl-CoA + Acyl-carrier protein <=> CoA + Acetyl-[acyl-carrier protein] (R01624, EC 2.3.1.85). Catalysed by fatty acid synthase, animal type: 105828806, 105829623, 105830655, FASN1, 105831721, 105833282, 105833370, 105833664, 105834141, 105834582, 105836966, 105839211, 105839757, 105840192, 105840645, 105840656, 114254177, 118644134, 118644460, 118645536, 118645544, 118645574, 118645623, 118645638.
4. Acetyl-[acyl-carrier protein] + Malonyl-[acyl-carrier protein] => Acetoacetyl-[acp]. Reaction R04355 (105828806, 105829623, 105830655, FASN1, 105831721, 105833282, 105833370, 105833664, 105834141, 105834582, 105836966, 105839211, 105839757, 105840192, 105840645, 105840656, 114254177, 118644134, 118644460, 118645536, 118645544, 118645574, 118645623, 118645638, 105832544, 118644105), as in step 1 of module M00083.

## Further reactions
Hexadecanoic acid => Palmitoyl-CoA. ATP + Hexadecanoic acid + CoA <=> AMP + Palmitoyl-CoA + Diphosphate (R01280, EC 6.2.1.3). Catalysed by long-chain-fatty-acid---CoA ligase: Acsl (105836298), 105839096; long-chain-fatty-acid---CoA ligase: 105830577, 105834560.
Acyl-[acyl-carrier protein] + Malonyl-[acyl-carrier protein] => 3-Oxoacyl-[acyl-carrier protein]. Acyl-[acyl-carrier protein] + Malonyl-[acyl-carrier protein] <=> 3-Oxoacyl-[acyl-carrier protein] + CO2 + Acyl-carrier protein (R02768, EC 2.3.1.179). Catalysed by 3-oxoacyl-[acyl-carrier-protein] synthase II: 105832544, 118644105.
trans-2,3-Dehydroacyl-[acyl-carrier protein] <=> Acyl-[acyl-carrier protein]. Acyl-[acyl-carrier protein] + NADP+ <=> trans-2,3-Dehydroacyl-[acyl-carrier protein] + NADPH + H+ (R01404, EC 1.3.1.-). Catalysed by fatty acid synthase, animal type: 105828806, 105829623, 105830655, FASN1, 105831721, 105833282, 105833370, 105833664, 105834141, 105834582, 105836966, 105839211, 105839757, 105840192, 105840645, 105840656, 114254177, 118644134, 118644460, 118645536, 118645544, 118645574, 118645623, 118645638; mitochondrial enoyl-[acyl-carrier protein] reductase / trans-2-enoyl-CoA reductase: 105838008.
Hexadecanoyl-[acp] + Malonyl-[acyl-carrier protein] => 3-Oxostearoyl-[acp]. Hexadecanoyl-[acp] + Malonyl-[acyl-carrier protein] <=> 3-Oxostearoyl-[acp] + Acyl-carrier protein + CO2 (R07762, EC 2.3.1.179). Catalysed by 3-oxoacyl-[acyl-carrier-protein] synthase II: 105832544, 118644105.
Tetradecanoyl-[acp] => Tetradecanoic acid. Tetradecanoyl-[acp] + H2O <=> Acyl-carrier protein + Tetradecanoic acid (R08159, EC 3.1.2.14). Catalysed by fatty acid synthase, animal type: 105828806, 105829623, 105830655, FASN1, 105831721, 105833282, 105833370, 105833664, 105834141, 105834582, 105836966, 105839211, 105839757, 105840192, 105840645, 105840656, 114254177, 118644134, 118644460, 118645536, 118645544, 118645574, 118645623, 118645638.
Hexadecanoyl-[acp] => Hexadecanoic acid. Hexadecanoyl-[acp] + H2O <=> Acyl-carrier protein + Hexadecanoic acid (R01706, EC 2.3.1.85). Catalysed by fatty acid synthase, animal type: 105828806, 105829623, 105830655, FASN1, 105831721, 105833282, 105833370, 105833664, 105834141, 105834582, 105836966, 105839211, 105839757, 105840192, 105840645, 105840656, 114254177, 118644134, 118644460, 118645536, 118645544, 118645574, 118645623, 118645638.
Malonyl-CoA + Acetyl-CoA => Long-chain fatty acid. Acetyl-CoA + n Malonyl-CoA + 2n NADPH + 2n H+ <=> Long-chain fatty acid + n CO2 + 2n NADP+ + (n+1) CoA + n H2O (R05188, EC 2.3.1.85). Catalysed by fatty acid synthase, animal type: 105828806, 105829623, 105830655, FASN1, 105831721, 105833282, 105833370, 105833664, 105834141, 105834582, 105836966, 105839211, 105839757, 105840192, 105840645, 105840656, 114254177, 118644134, 118644460, 118645536, 118645544, 118645574, 118645623, 118645638.
Long-chain fatty acid => Long-chain acyl-CoA. ATP + Long-chain fatty acid + CoA <=> AMP + Diphosphate + Long-chain acyl-CoA (R00390, EC 6.2.1.3). Catalysed by long-chain-fatty-acid---CoA ligase: Acsl, 105839096; long-chain-fatty-acid---CoA ligase: 105830577, 105834560.

## Other genes on the map
ND-ACP (105827790): acyl carrier protein, mitochondrial isoform X1 [K03955]
105830798: estradiol 17-beta-dehydrogenase 8 [K13370; EC 1.1.1.62, 1.1.1.239]

## Compounds on the reference map, across all species
Acetyl-CoA; Malonyl-CoA; Palmitoyl-CoA; Acyl-[acyl-carrier protein]; Acyl-carrier protein; Hexadecanoic acid; Malonate; Long-chain fatty acid; 3-Oxoacyl-[acyl-carrier protein]; trans-2,3-Dehydroacyl-[acyl-carrier protein]; (9Z)-Octadecenoic acid; Oleoyl-[acyl-carrier protein]; Malonyl-[acyl-carrier protein]; (3R)-3-Hydroxyacyl-[acyl-carrier protein]; Octadecanoic acid; Decanoic acid; Dodecanoic acid; Long-chain acyl-CoA; Acetyl-[acyl-carrier protein]; Octadecanoyl-[acyl-carrier protein]; cis-Dec-3-enoyl-[acp]; But-2-enoyl-[acyl-carrier protein]; (3R)-3-Hydroxybutanoyl-[acyl-carrier protein]; (3R)-3-Hydroxydecanoyl-[acyl-carrier protein]; (3R)-3-Hydroxyoctanoyl-[acyl-carrier protein]; (3R)-3-Hydroxypalmitoyl-[acyl-carrier protein]; (3R)-3-Hydroxytetradecanoyl-[acyl-carrier protein]; Dodecanoyl-[acyl-carrier protein]; Acetoacetyl-[acp]; Butyryl-[acp]; 3-Oxohexanoyl-[acp]; (3R)-3-Hydroxyhexanoyl-[acyl-carrier protein]; trans-Hex-2-enoyl-[acp]; Hexanoyl-[acp]; 3-Oxooctanoyl-[acp]; trans-Oct-2-enoyl-[acp]; Octanoyl-[acp]; 3-Oxodecanoyl-[acp]; trans-Dec-2-enoyl-[acp]; Decanoyl-[acp]; 3-Oxododecanoyl-[acp]; (3R)-3-Hydroxydodecanoyl-[acyl-carrier protein]; trans-Dodec-2-enoyl-[acp]; 3-Oxotetradecanoyl-[acp]; trans-Tetradec-2-enoyl-[acp]; Tetradecanoyl-[acp]; 3-Oxohexadecanoyl-[acp]; trans-Hexadec-2-enoyl-[acp]; Hexadecanoyl-[acp]; Octanoic acid; Tetradecanoic acid; (9Z)-Hexadecenoic acid; 3-Oxostearoyl-[acp]; (3R)-3-Hydroxyoctadecanoyl-[acyl-carrier protein]; (2E)-Octadecenoyl-[acp]; Hexadecenoyl-[acyl-carrier protein]; Long-chain acyl-[acyl-carrier protein]; n-7 Unsaturated acyl-[acyl-carrier protein]

## Modules complete in this genome
beta-Oxidation, acyl-CoA synthesis (M00086)
Fatty acid biosynthesis, initiation (M00082)
Fatty acid biosynthesis, elongation (M00083)

## Related pathways
Citrate cycle (TCA cycle); Fatty acid elongation; Fatty acid degradation; beta-Alanine metabolism; Glycerolipid metabolism; Glycerophospholipid metabolism; Pyruvate metabolism; Lipoic acid metabolism
